MapMan bin: Protein modification > lipidation > glycophosphatidylinositol (GPI) anchor addition > GPI pre-assembly > GPI N-acetylglucosamine transferase complex
Species: Malus domestica
Database: MapMan bin assignment (PLAZA 5.0)
Identifier: 18.3.4.1.1
Parent bin: Protein modification > lipidation > glycophosphatidylinositol (GPI) anchor addition > GPI pre-assembly
Child terms with annotated genes: Protein modification > lipidation > glycophosphatidylinositol (GPI) anchor addition > GPI pre-assembly > GPI N-acetylglucosamine transferase complex > component PIG-A (3); Protein modification > lipidation > glycophosphatidylinositol (GPI) anchor addition > GPI pre-assembly > GPI N-acetylglucosamine transferase complex > component PIG-C (2); Protein modification > lipidation > glycophosphatidylinositol (GPI) anchor addition > GPI pre-assembly > GPI N-acetylglucosamine transferase complex > component PIG-H (2); Protein modification > lipidation > glycophosphatidylinositol (GPI) anchor addition > GPI pre-assembly > GPI N-acetylglucosamine transferase complex > component PIG-P (2); Protein modification > lipidation > glycophosphatidylinositol (GPI) anchor addition > GPI pre-assembly > GPI N-acetylglucosamine transferase complex > component PIG-Q (4); Protein modification > lipidation > glycophosphatidylinositol (GPI) anchor addition > GPI pre-assembly > GPI N-acetylglucosamine transferase complex > component PIG-Y (1)

Protein modification > lipidation > glycophosphatidylinositol (GPI) anchor addition > GPI pre-assembly > GPI N-acetylglucosamine transferase complex > component PIG-A (3):
- MD03G1005200
- MD11G1007700
- MD11G1006700

Protein modification > lipidation > glycophosphatidylinositol (GPI) anchor addition > GPI pre-assembly > GPI N-acetylglucosamine transferase complex > component PIG-C (2):
- MD05G1011700
- MD12G1011000

Protein modification > lipidation > glycophosphatidylinositol (GPI) anchor addition > GPI pre-assembly > GPI N-acetylglucosamine transferase complex > component PIG-H (2):
- MD15G1230700
- MD02G1114800

Protein modification > lipidation > glycophosphatidylinositol (GPI) anchor addition > GPI pre-assembly > GPI N-acetylglucosamine transferase complex > component PIG-P (2):
MD02G1225800, MD07G1088000

Protein modification > lipidation > glycophosphatidylinositol (GPI) anchor addition > GPI pre-assembly > GPI N-acetylglucosamine transferase complex > component PIG-Q (4):
- MD12G1089200
- MD07G1151500
- MD07G1151600
- MD14G1081800

Protein modification > lipidation > glycophosphatidylinositol (GPI) anchor addition > GPI pre-assembly > GPI N-acetylglucosamine transferase complex > component PIG-Y (1):
MD04G1023900
